A KEGG organism pathway
Organism: Paenibacillus sophorae (Prokaryotes > Bacteria > Bacilli > Paenibacillus)
Projected from a reference pathway through KEGG orthologs, so not all of it need apply to this organism.

Reaction sequence 1
(1) D-Glucose 1-phosphate => dTDP-glucose. dTTP + D-Glucose 1-phosphate <=> Diphosphate + dTDP-glucose (R02328, EC 2.7.7.24). Catalysed by glucose-1-phosphate thymidylyltransferase: KP014_25585, KP014_25765, rfbA (KP014_00575).
(2) dTDP-glucose => dTDP-4-oxo-6-deoxy-D-glucose. dTDP-glucose <=> dTDP-4-oxo-6-deoxy-D-glucose + H2O (R06513, EC 4.2.1.46). Catalysed by dTDP-glucose 4,6-dehydratase: rfbB (KP014_00495).
(3) dTDP-4-oxo-6-deoxy-D-glucose <=> dTDP-4-dehydro-beta-L-rhamnose (R06514, EC 5.1.3.13). Catalysed by dTDP-4-dehydrorhamnose 3,5-epimerase: rfbC (KP014_25590), rfbC (KP014_00580).
(4) dTDP-4-dehydro-beta-L-rhamnose => dTDP-L-rhamnose. dTDP-L-rhamnose + NADP+ <=> dTDP-4-dehydro-beta-L-rhamnose + NADPH + H+ (R02777, EC 1.1.1.133). Catalysed by dTDP-4-dehydrorhamnose reductase: KP014_25480, rfbD (KP014_00490).

Reaction sequence 2
(1) GDP-mannose => GDP-4-dehydro-6-deoxy-D-mannose. GDP-mannose <=> GDP-4-dehydro-6-deoxy-D-mannose + H2O (R00888, EC 4.2.1.47). Catalysed by GDPmannose 4,6-dehydratase: gmd (KP014_25420).
(2) GDP-4-dehydro-6-deoxy-D-mannose => GDP-L-fucose. GDP-L-fucose + NADP+ <=> GDP-4-dehydro-6-deoxy-D-mannose + NADPH + H+ (R05692, EC 1.1.1.271). Catalysed by GDP-L-fucose synthase: KP014_25425.

Reaction sequence 3 (genes listed for only part of it)
(1) D-Glucose 1-phosphate <=> CDP-glucose. CTP + D-Glucose 1-phosphate <=> Diphosphate + CDP-glucose (R00956, EC 2.7.7.33). Catalysed by glucose-1-phosphate cytidylyltransferase: rfbF (KP014_25630), rfbF (KP014_14030).
(2) CDP-glucose => CDP-4-dehydro-6-deoxy-D-glucose. CDP-glucose <=> CDP-4-dehydro-6-deoxy-D-glucose + H2O (R02426, EC 4.2.1.45). Catalysed by CDP-glucose 4,6-dehydratase: rfbG (KP014_25625), rfbG (KP014_14055).
(3) CDP-4-dehydro-6-deoxy-D-glucose => CDP-4-dehydro-3,6-dideoxy-D-glucose. Reaction R03391 or R03392. No gene is listed for this step.
(4) CDP-4-dehydro-3,6-dideoxy-D-glucose => CDP-abequose. Reaction R08711. No gene is listed for this step.

Further reactions
- UDP-N-acetyl-alpha-D-glucosamine => UDP-2-acetamido-2,6-dideoxy-beta-L-arabino-hexos-4-ulose. UDP-N-acetyl-alpha-D-glucosamine <=> UDP-2-acetamido-2,6-dideoxy-beta-L-arabino-hexos-4-ulose + H2O (R09697, EC 4.2.1.115). Catalysed by UDP-N-acetylglucosamine 4,6-dehydratase: KP014_25485.
- UDP-N-acetyl-alpha-D-glucosamine => UDP-2-acetamido-4-dehydro-2,6-dideoxyglucose. UDP-N-acetyl-alpha-D-glucosamine <=> UDP-2-acetamido-4-dehydro-2,6-dideoxyglucose + H2O (R10266, EC 4.2.1.135). Catalysed by UDP-N-acetylglucosamine 4,6-dehydratase: KP014_07555.
- UDP-glucose => UDP-glucuronate. UDP-glucose + H2O + 2 NAD+ <=> UDP-glucuronate + 2 NADH + 2 H+ (R00286, EC 1.1.1.22). Catalysed by UDPglucose 6-dehydrogenase: KP014_25040, KP014_08300.
- UDP-N-acetyl-alpha-D-glucosamine <=> UDP-N-acetyl-D-mannosamine (R00420, EC 5.1.3.14). Catalysed by UDP-N-acetylglucosamine 2-epimerase (non-hydrolysing): wecB (KP014_25490), wecB (KP014_01085).
- D-Mannose 1-phosphate <=> GDP-mannose. GTP + D-Mannose 1-phosphate <=> Diphosphate + GDP-mannose (R00885, EC 2.7.7.13). Catalysed by mannose-1-phosphate guanylyltransferase: KP014_25430, KP014_08305.
- D-Glucose 1-phosphate <=> UDP-glucose. UTP + D-Glucose 1-phosphate <=> Diphosphate + UDP-glucose (R00289, EC 2.7.7.9). Catalysed by UTP--glucose-1-phosphate uridylyltransferase: galU (KP014_00565), galU (KP014_08250).
- N-Acetyl-alpha-D-glucosamine 1-phosphate => UDP-N-acetyl-alpha-D-glucosamine. UTP + N-Acetyl-alpha-D-glucosamine 1-phosphate <=> Diphosphate + UDP-N-acetyl-alpha-D-glucosamine (R00416, EC 2.7.7.23). Catalysed by bifunctional UDP-N-acetylglucosamine pyrophosphorylase / glucosamine-1-phosphate N-acetyltransferase: glmU (KP014_03440).

Other genes on the map
- KP014_25595: SDR family oxidoreductase [K01784; EC 5.1.3.2]
- galE (KP014_07645): UDP-glucose 4-epimerase GalE [K01784; EC 5.1.3.2]
- galE (KP014_11615): UDP-glucose 4-epimerase GalE [K01784; EC 5.1.3.2]
- KP014_10275: class I mannose-6-phosphate isomerase [K01809; EC 5.3.1.8]

Compounds on the reference map, across all species
UDP-glucose; UDP-N-acetyl-alpha-D-glucosamine; UDP-alpha-D-galactose; D-Fructose 6-phosphate; GDP-mannose; D-Glucose 1-phosphate; CMP-N-acetylneuraminate; UDP-glucuronate; UDP-N-acetyl-D-galactosamine; N-Acetylneuraminate; D-Mannose 6-phosphate; GDP-L-fucose; CDP-glucose; UDP-D-galacturonate; D-Mannose 1-phosphate; N-Acetyl-D-mannosamine; dTDP-4-dehydro-beta-L-rhamnose; dTDP-glucose; UDP-N-acetyl-D-mannosamine; CDP-4-dehydro-6-deoxy-D-glucose; GDP-4-dehydro-6-deoxy-D-mannose; CDP-abequose; UDP-L-iduronate; GDP-6-deoxy-D-talose; GDP-6-deoxy-D-mannose; dTDP-6-deoxy-beta-L-talose; dTDP-L-rhamnose; CDP-3,6-dideoxy-D-glucose; CDP-3,6-dideoxy-D-mannose; UDP-alpha-D-galactofuranose; dTDP-4-amino-4,6-dideoxy-D-glucose; CDP-4-dehydro-3,6-dideoxy-D-glucose; dTDP-4-amino-4,6-dideoxy-D-galactose; N-Acetyl-alpha-D-glucosamine 1-phosphate; UDP-N-acetyl-2-amino-2-deoxy-D-glucuronate; UDP-2-acetamido-4-dehydro-2,6-dideoxyglucose; UDP-2-acetamido-4-amino-2,4,6-trideoxy-alpha-D-glucose; dTDP-4-acetamido-4,6-dideoxy-D-glucose; UDP-N-acetyl-D-mannosaminouronate; dTDP-D-fucose; dTDP-4-oxo-6-deoxy-D-glucose; dTDP-3-oxo-6-deoxy-D-glucose; dTDP-3-amino-3,6-dideoxy-D-glucose; UDP-N-acetyl-D-galactosaminuronic acid; CDP-4-dehydro-3,6-dideoxy-D-glucose epimer; CDP-ascarylose; UDP-2,3-diacetamido-2,3-dideoxy-alpha-D-glucuronate; UDP-2,3-diacetamido-2,3-dideoxy-alpha-D-mannuronate; UDP-2-acetamido-2,6-dideoxy-beta-L-arabino-hexos-4-ulose; dTDP-3-amino-3,6-dideoxy-alpha-D-galactopyranose; dTDP-3-dehydro-6-deoxy-alpha-D-galactopyranose; UDP-4-amino-4,6-dideoxy-N-acetyl-beta-L-altrosamine; UDP-2,4-bis(acetamido)-2,4,6-trideoxy-beta-L-altropyranose; 2,4-Bis(acetamido)-2,4,6-trideoxy-beta-L-altropyranose; Pseudaminic acid; CMP-pseudaminic acid; dTDP-3-acetamido-3,6-dideoxy-alpha-D-galactopyranose; UDP-2-acetamido-3-amino-2,3-dideoxy-alpha-D-glucuronate; UDP-2-acetamido-2-deoxy-alpha-D-ribo-hex-3-uluronate; dTDP-4-acetamido-4,6-dideoxy-alpha-D-galactose; GDP-4-dehydro-3,6-dideoxy-alpha-D-mannose; GDP-beta-L-colitose; GDP-4-amino-4,6-dideoxy-alpha-D-mannose; GDP-4-acetamido-4,6-dideoxy-alpha-D-mannose; dTDP-alpha-D-fucofuranose; UDP-2-acetamido-2,6-dideoxy-beta-L-talose; UDP-2-acetamido-2,6-dideoxy-beta-L-lyxo-4-hexulose; UDP-N-acetyl-beta-L-fucosamine; UDP-2-acetamido-2-deoxy-alpha-D-galacturonamide; UDP-2,3-dideoxy-2-acetamido-3-acetamidino-alpha-D-mannuronic acid; UDP-2-acetamido-4-(D-alanylamino)-2,4,6-trideoxy-alpha-D-glucopyranose; UDP-2-acetamido-4-(D-alanylamino)-2,4,6-trideoxy-alpha-D-mannopyranose; 2-Acetamido-4-(D-alanylamino)-2,4,6-trideoxy-D-mannopyranose; 5-N-Acetyl-7-N-(D-alanyl)-legionaminic acid; CMP-5-N-acetyl-7-N-(D-alanyl)-legionaminic acid; UDP-2,4-diacetamido-2,4,6-trideoxy-beta-L-idose; UDP-2,4-diacetamido-2,4,6-trideoxy-beta-L-gulose; 2,4-Diacetamido-2,4,6-trideoxy-beta-L-gulose; 5,7-Diacetamido-3,5,7,9-tetradeoxy-L-glycero-D-galacto-non-2-ulosonic acid; CMP-5,7-diacetamido-3,5,7,9-tetradeoxy-L-glycero-D-galacto-non-2-ulosonic acid; dTDP-3-acetamido-3,6-dideoxy-alpha-D-glucose; UDP-2-acetamido-2,6-dideoxy-beta-L-mannose; UDP-2-acetamido-2,6-dideoxy-beta-L-glucose; UDP-2-acetamido-2,6-dideoxy-alpha-D-galactose; UDP-2-acetamido-2,6-dideoxy-alpha-D-glucose; UDP-2,6-dideoxy-2-acetamidino-beta-L-galactose; UDP-4-amino-4,6-dideoxy-N-acetyl-beta-L-idosamine; GDP-N-formyl-alpha-D-perosamine; UDP-2-acetamido-4-amino-2,4,6-trideoxy-D-galactose; UDP-2-acetamido-2-deoxy-L-altruronic acid

The pathway described above: O-Antigen nucleotide sugar biosynthesis - Paenibacillus sophorae
KEGG pathway psop00541
Class: Metabolism > Glycan biosynthesis and metabolism

The O-antigen is a repetitive glycan polymer with a repeat unit of two to six sugar residues, and comprises the outermost and immunogenic domain of the lipopolysaccharide (map00540). Most of the sugar residues are derived from nucleotide sugars and the genes for their biosynthesis seem to be well conserved among Gram-negative bacterial species. They include UDP-sugars synthesized from Glc-1P via UDP-Glc or from GlcNAc-1P via UDP-GlcNAc, GDP-sugars synthesized from Fru-6P via GDP-Man, and dTDP-sugars and CDP-sugars synthesized from Glc-1P via dTDP-Glc and CDP-Glc, respectively. CMP-sugars are also synthesized from UDP-GlcNAc. The O-antigen nucleotide sugar biosynthesis genes often form gene clusters with glycosyltransferase genes and other processing genes such as for translocation and polymerization.

Modules complete in this genome
- dTDP-L-Rha biosynthesis, Glc-1P => dTDP-L-Rha (M00793)
- GDP-L-Fuc biosynthesis, GDP-Man => GDP-L-Fuc (M01016)

Related pathways
- Amino sugar and nucleotide sugar metabolism
